DUMP biosynthesis in Anopheles farauti

Class: Pyrimidine metabolism. Proteins placed by automatic annotation (unreviewed entries).

Sub-pathway: dUMP from dCTP (dUTP route)
Step 2 of 2: dUTP diphosphatase (EC 3.6.1.23). Genes: AFAF006239 (A0A182QAD8)
  dUTP + H2O = dUMP + diphosphate + H(+) [RHEA:10248]
